One subsystem of AGORA2 Bacillus simplex ERR2221243, a genome-scale metabolic model of Bacillus simplex ERR2221243, version 2.01: 178 reactions and 31 genes (part 1 of 2).

1. anteisoheptadecanoyl-UDP-glucosyltransferase (monoglucosyl)
   1,2-Dianteisoheptadecanoyl-sn-glycerol + UDPglucose <=> H+ + Monoglucosyl-1,2 dianteisoheptadecanoylglycerol + UDP  (cytosol)
   Genes: ERR2221243.contigs.RAST.CDS.1837

2. anteisoheptadecanoyl-UDP-glucosyltransferase (diglucosyl)
   Monoglucosyl-1,2 dianteisoheptadecanoylglycerol + UDPglucose <=> Diglucosyl-1,2 dianteisoheptadecanoylglycerol + H+ + UDP  (cytosol)
   Genes: ERR2221243.contigs.RAST.CDS.1837

3. 14-methyl-hexa-decanoyl-ACP[acyl-carrier-protein] transferase, EC 2.3.1.180
   14-methyl-hexa-decanoyl-ACP + CoA <=> acyl carrier protein + fa12coa,Anteiso-C17:0 CoA Anteisoheptadecanoyl-CoA  (cytosol)
   Genes: ERR2221243.contigs.RAST.CDS.2548

4. 2-methylbutanoyl-CoA[acyl-carrier-protein] transferase, EC 2.3.1.180
   2-methylbutanoyl-CoA(4-) + acyl carrier protein <=> 2-methylbutanoyl-ACP,2-methylbutyryl-ACP + CoA  (cytosol)
   Genes: ERR2221243.contigs.RAST.CDS.2548

5. 12-methyl-tetra-decanoyl-ACP[acyl-carrier-protein] transferase, EC 2.3.1.180
   12-methyl-tetra-decanoyl-ACP + CoA <=> acyl carrier protein + fa4coa,Anteiso-C15:0 CoA Anteisopentadecanoyl-CoA  (cytosol)
   Genes: ERR2221243.contigs.RAST.CDS.2548

6. 2-methylpropionyl-CoA[acyl-carrier-protein] transferase, EC 2.3.1.180
   acyl carrier protein + isobutyryl-CoA(4-) <=> 2-methylpropionyl-ACP,isobutyryl-ACP + CoA  (cytosol)
   Genes: ERR2221243.contigs.RAST.CDS.2548

7. 14-methyl-pentadecanoyl-ACP[acyl-carrier-protein] transferase, EC 2.3.1.180
   14-methyl-pentadecanoyl-ACP + CoA <=> acyl carrier protein + fa6coa,Iso-C16:0 CoA Isohexadecanoyl-CoA  (cytosol)
   Genes: ERR2221243.contigs.RAST.CDS.2548

8. 15-methyl-hexa-decanoyl-ACP[acyl-carrier-protein] transferase, EC 2.3.1.180
   15-methyl-hexa-decanoyl-ACP + CoA <=> acyl carrier protein + fa11coa, Iso-C17:0 CoA Isoheptadecanoyl-CoA  (cytosol)
   Genes: ERR2221243.contigs.RAST.CDS.2548

9. 13-methyl-tetra-decanoyl-ACP[acyl-carrier-protein] transferase, EC 2.3.1.180
   13-methyl-tetra-decanoyl-ACP + CoA <=> acyl carrier protein + fa3coa,Iso-C15:0 CoA Isopentadecanoyl-CoA  (cytosol)
   Genes: ERR2221243.contigs.RAST.CDS.2548

10. 12-methyl-tridecanoyl-ACP[acyl-carrier-protein] transferase, EC 2.3.1.180
   12-methyl-tridecanoyl-ACP + CoA <=> acyl carrier protein + fa1coa,Iso-C14:0 CoA Isotetradecanoyl-CoA  (cytosol)
   Genes: ERR2221243.contigs.RAST.CDS.2548

11. 3-methylbutanoyl-CoA[acyl-carrier-protein] transferase, EC 2.3.1.180
   acyl carrier protein + Isovaleryl-CoA <=> 3-methylbutanoyl-ACP,isovaleryl-ACP + CoA  (cytosol)
   Genes: ERR2221243.contigs.RAST.CDS.2548

12. hexadecanoyl-ACP[acyl-carrier-protein] transferase, EC 2.3.1.180
   CoA + Palmitoyl-ACP (n-C16:0ACP) <=> acyl carrier protein + Palmitoyl-CoA (n-C16:0CoA)  (cytosol)
   Genes: ERR2221243.contigs.RAST.CDS.2548

13. stearyl-ACP[acyl-carrier-protein] transferase, EC 2.3.1.180
   CoA + Octadecanoyl-ACP (n-C18:0ACP) <=> acyl carrier protein + Stearoyl-CoA (n-C18:0CoA)  (cytosol)
   Genes: ERR2221243.contigs.RAST.CDS.2548

14. tetradecanoyl-ACP[acyl-carrier-protein] transferase, EC 2.3.1.180
   CoA + Myristoyl-ACP (n-C14:0ACP) <=> acyl carrier protein + Tetradecanoyl-CoA (n-C14:0CoA)  (cytosol)
   Genes: ERR2221243.contigs.RAST.CDS.2548

15. myristoyl-1-acylglycerol-3-phosphate O-acyltransferase, EC 2.3.1.51
   1-tetradecanoyl-sn-glycerol 3-phosphate + Tetradecanoyl-CoA (n-C14:0CoA) => CoA + 1,2-ditetradecanoyl-sn-glycerol 3-phosphate  (cytosol)
   Genes: ERR2221243.contigs.RAST.CDS.4579

16. CDP-diacylglycerol synthetase (n-C14:0), EC 2.7.7.41
   CTP + H+ + 1,2-ditetradecanoyl-sn-glycerol 3-phosphate => CDP-1,2-ditetradecanoylglycerol + Diphosphate  (cytosol)
   Genes: ERR2221243.contigs.RAST.CDS.2478

17. Phosphatidylglycerol synthase (n-C14:0), EC 2.7.8.5
   CDP-1,2-ditetradecanoylglycerol + Glycerol 3-phosphate => CMP + H+ + Phosphatidylglycerophosphate (ditetradecanoyl, n-C14:0)  (cytosol)
   Genes: ERR2221243.contigs.RAST.CDS.2435

18. Phosphatidylserine syntase (n-C14:0), EC 2.7.8.8
   CDP-1,2-ditetradecanoylglycerol + L-serine => CMP + H+ + phosphatidylserine (ditetradecanoyl, n-C14:0)  (cytosol)
   Genes: ERR2221243.contigs.RAST.CDS.4854

19. Phosphatidylserine decarboxylase (n-C14:0), EC 4.1.1.65
   H+ + phosphatidylserine (ditetradecanoyl, n-C14:0) => CO2 + phosphatidylethanolamine (ditetradecanoyl, n-C14:0)  (cytosol)
   Genes: ERR2221243.contigs.RAST.CDS.4853

20. stearoyl-1-acylglycerol-3-phosphate O-acyltransferase, EC 2.3.1.51
   1-octadecanoyl-sn-glycerol 3-phosphate + Stearoyl-CoA (n-C18:0CoA) => CoA + 1,2-dioctadecanoyl-sn-glycerol 3-phosphate  (cytosol)
   Genes: ERR2221243.contigs.RAST.CDS.4579

21. CDP-diacylglycerol synthetase (n-C18:0), EC 2.7.7.41
   CTP + H+ + 1,2-dioctadecanoyl-sn-glycerol 3-phosphate => CDP-1,2-dioctadecanoylglycerol + Diphosphate  (cytosol)
   Genes: ERR2221243.contigs.RAST.CDS.2478

22. Phosphatidylglycerol synthase (n-C18:0), EC 2.7.8.5
   CDP-1,2-dioctadecanoylglycerol + Glycerol 3-phosphate => CMP + H+ + Phosphatidylglycerophosphate (dioctadecanoyl, n-C18:0)  (cytosol)
   Genes: ERR2221243.contigs.RAST.CDS.2435

23. phosphatidylglycerol phosphate phosphatase (n-C18:0), EC 3.1.3.27
   H2O + Phosphatidylglycerophosphate (dioctadecanoyl, n-C18:0) => Phosphatidylglycerol (dioctadecanoyl, n-C18:0) + phosphate  (cytosol)

24. stearoyl-cardiolipin synthase, EC 2.7.8.-
   2 Phosphatidylglycerol (dioctadecanoyl, n-C18:0) <=> cardiolipin (tetraoctadecanoyl, n-C18:0) + Glycerol  (cytosol)
   Genes: ERR2221243.contigs.RAST.CDS.5579 or ERR2221243.contigs.RAST.CDS.5179 or ERR2221243.contigs.RAST.CDS.3136 or ERR2221243.contigs.RAST.CDS.2272 or ERR2221243.contigs.RAST.CDS.5424

25. myristoyl-cardiolipin synthase, EC 2.7.8.-
   2 Phosphatidylglycerol (ditetradecanoyl, n-C14:0) <=> cardiolipin (tetratetradecanoyl, n-C14:0) + Glycerol  (cytosol)
   Genes: ERR2221243.contigs.RAST.CDS.5179 or ERR2221243.contigs.RAST.CDS.5579 or ERR2221243.contigs.RAST.CDS.5424 or ERR2221243.contigs.RAST.CDS.2272 or ERR2221243.contigs.RAST.CDS.3136

26. palmitoyl-cardiolipin synthase, EC 2.7.8.-
   2 Phosphatidylglycerol (dihexadecanoyl, n-C16:0) <=> cardiolipin (tetrahexadecanoyl, n-C16:0) + Glycerol  (cytosol)
   Genes: ERR2221243.contigs.RAST.CDS.5579 or ERR2221243.contigs.RAST.CDS.5179 or ERR2221243.contigs.RAST.CDS.3136 or ERR2221243.contigs.RAST.CDS.2272 or ERR2221243.contigs.RAST.CDS.5424

27. anteisopentadecanoyl-cardiolipin synthase, EC 2.7.8.-
   2 Phosphatidylglycerol (12-methyl-tetradecanoyl, anteiso-C15) <=> cardiolipin (12-methyl-tetradecanoyl, anteiso-C15) + Glycerol  (cytosol)
   Genes: ERR2221243.contigs.RAST.CDS.5579 or ERR2221243.contigs.RAST.CDS.5179 or ERR2221243.contigs.RAST.CDS.3136 or ERR2221243.contigs.RAST.CDS.5424 or ERR2221243.contigs.RAST.CDS.2272

28. anteisoheptadecanoyl-cardiolipin synthase, EC 2.7.8.-
   2 Phosphatidylglycerol (14-methyl-hexadecanoyl, anteiso-C17) <=> cardiolipin (14-methyl-hexadecanoyl, anteiso-C17) + Glycerol  (cytosol)
   Genes: ERR2221243.contigs.RAST.CDS.2272 or ERR2221243.contigs.RAST.CDS.5424 or ERR2221243.contigs.RAST.CDS.3136 or ERR2221243.contigs.RAST.CDS.5179 or ERR2221243.contigs.RAST.CDS.5579

29. isotetradecanoyl-cardiolipin synthase, EC 2.7.8.-
   2 Phosphatidylglycerol (12-methyltridecanoyl, iso-C14) <=> cardiolipin (12-methyl-tridecanoyl, iso-C14) + Glycerol  (cytosol)
   Genes: ERR2221243.contigs.RAST.CDS.5179 or ERR2221243.contigs.RAST.CDS.5579 or ERR2221243.contigs.RAST.CDS.5424 or ERR2221243.contigs.RAST.CDS.2272 or ERR2221243.contigs.RAST.CDS.3136

30. isopentadecanoyl-cardiolipin synthase, EC 2.7.8.-
   2 Phosphatidylglycerol (13-methyltetradecanoyl, iso-C15) <=> cardiolipin (13-methyl-tetradecanoyl, iso-C15) + Glycerol  (cytosol)
   Genes: ERR2221243.contigs.RAST.CDS.3136 or ERR2221243.contigs.RAST.CDS.2272 or ERR2221243.contigs.RAST.CDS.5424 or ERR2221243.contigs.RAST.CDS.5579 or ERR2221243.contigs.RAST.CDS.5179

31. isohexadecanoyl-cardiolipin synthase, EC 2.7.8.-
   2 Phosphatidylglycerol (14-methylpentadecanoyl, iso-C16) <=> cardiolipin (14-methyl-pentadecanoyl, iso-C16) + Glycerol  (cytosol)
   Genes: ERR2221243.contigs.RAST.CDS.5424 or ERR2221243.contigs.RAST.CDS.2272 or ERR2221243.contigs.RAST.CDS.3136 or ERR2221243.contigs.RAST.CDS.5179 or ERR2221243.contigs.RAST.CDS.5579

32. isoheptadecanoyl-cardiolipin synthase, EC 2.7.8.-
   2 Phosphatidylglycerol (15-methyl-hexadecanoyl, iso-C17) <=> cardiolipin (15-methyl-hexadecanoyl, iso-C17) + Glycerol  (cytosol)
   Genes: ERR2221243.contigs.RAST.CDS.3136 or ERR2221243.contigs.RAST.CDS.5424 or ERR2221243.contigs.RAST.CDS.2272 or ERR2221243.contigs.RAST.CDS.5579 or ERR2221243.contigs.RAST.CDS.5179

33. Glycerol dehydrogenase, EC 1.1.1.6
   Glycerol + NAD+ => glycerone + H+ + NADH  (cytosol)
   Genes: ERR2221243.contigs.RAST.CDS.2121

34. Glycerol Kinase, EC 2.7.1.30
   ATP + Glycerol => ADP + Glycerol 3-phosphate + H+  (cytosol)
   Genes: ERR2221243.contigs.RAST.CDS.3602 or ERR2221243.contigs.RAST.CDS.2103

35. glycerol-3-phosphate acyltransferase (C12:0), EC 2.3.1.15
   Dodecanoyl-ACP (n-C12:0ACP) + Glycerol 3-phosphate => 1-acyl-sn-glycerol 3-phosphate(2-) + acyl carrier protein  (cytosol)
   Genes: (ERR2221243.contigs.RAST.CDS.4059 or ERR2221243.contigs.RAST.CDS.312) and ERR2221243.contigs.RAST.CDS.2549

36. 1-tetradecanoyl-sn-glycerol 3-phosphate O-acyltransferase (n-C12:0), EC 2.3.1.51
   1-acyl-sn-glycerol 3-phosphate(2-) + Dodecanoyl-ACP (n-C12:0ACP) => acyl carrier protein + 1,2-didodecanoyl-sn-glycerol 3-phosphate  (cytosol)
   Genes: ERR2221243.contigs.RAST.CDS.4579

37. CDP-diacylglycerol synthetase (n-C12:0), EC 2.7.7.41
   CTP + H+ + 1,2-didodecanoyl-sn-glycerol 3-phosphate => CDP-1,2-didodecanoylglycerol + Diphosphate  (cytosol)
   Genes: ERR2221243.contigs.RAST.CDS.2478

38. Phosphatidylglycerol synthase (n-C12:0), EC 2.7.8.5
   CDP-1,2-didodecanoylglycerol + Glycerol 3-phosphate => CMP + H+ + Phosphatidylglycerophosphate (didodecanoyl, n-C12:0)  (cytosol)
   Genes: ERR2221243.contigs.RAST.CDS.2435

39. Phosphatidylserine syntase (n-C12:0), EC 2.7.8.8
   CDP-1,2-didodecanoylglycerol + L-serine => CMP + H+ + phosphatidylserine (didodecanoyl, n-C12:0)  (cytosol)
   Genes: ERR2221243.contigs.RAST.CDS.4854

40. Phosphatidylserine decarboxylase (n-C12:0), EC 4.1.1.65
   H+ + phosphatidylserine (didodecanoyl, n-C12:0) => CO2 + phosphatidylethanolamine (didodecanoyl, n-C12:0)  (cytosol)
   Genes: ERR2221243.contigs.RAST.CDS.4853

41. Lysophospholipase L1 (2-acylglycerophosphotidate, n-C12:0), EC 3.1.1.5
   1-acyl-sn-glycerol 3-phosphate(2-) + H2O => laurate + Glycerol 3-phosphate + H+  (cytosol)
   Genes: ERR2221243.contigs.RAST.CDS.1907

42. glycerol-3-phosphate acyltransferase (C14:0), EC 2.3.1.15
   Glycerol 3-phosphate + Myristoyl-ACP (n-C14:0ACP) => 1-tetradecanoyl-sn-glycerol 3-phosphate + acyl carrier protein  (cytosol)
   Genes: (ERR2221243.contigs.RAST.CDS.312 or ERR2221243.contigs.RAST.CDS.4059) and ERR2221243.contigs.RAST.CDS.2549

43. 1-tetradecanoyl-sn-glycerol 3-phosphate O-acyltransferase (n-C14:0), EC 2.3.1.51
   1-tetradecanoyl-sn-glycerol 3-phosphate + Myristoyl-ACP (n-C14:0ACP) => acyl carrier protein + 1,2-ditetradecanoyl-sn-glycerol 3-phosphate  (cytosol)
   Genes: ERR2221243.contigs.RAST.CDS.4579

44. Lysophospholipase L1 (2-acylglycerophosphotidate, n-C14:0), EC 3.1.1.5
   1-tetradecanoyl-sn-glycerol 3-phosphate + H2O => Glycerol 3-phosphate + H+ + tetradecanoate (n-C14:0)  (cytosol)
   Genes: ERR2221243.contigs.RAST.CDS.1907

45. glycerol-3-phosphate acyltransferase (C14:1), EC 2.3.1.15
   Glycerol 3-phosphate + cis-tetradec-7-enoyl-[acyl-carrier protein] (n-C14:1) => 1-tetradec-7-enoyl-sn-glycerol 3-phosphate + acyl carrier protein  (cytosol)
   Genes: (ERR2221243.contigs.RAST.CDS.4059 or ERR2221243.contigs.RAST.CDS.312) and ERR2221243.contigs.RAST.CDS.2549

46. 1-tetradec-7-enoyl-sn-glycerol 3-phosphate O-acyltransferase (n-C14:1), EC 2.3.1.51
   1-tetradec-7-enoyl-sn-glycerol 3-phosphate + cis-tetradec-7-enoyl-[acyl-carrier protein] (n-C14:1) => acyl carrier protein + 1,2-ditetradec-7-enoyl-sn-glycerol 3-phosphate  (cytosol)
   Genes: ERR2221243.contigs.RAST.CDS.4579

47. CDP-diacylglycerol synthetase (n-C14:1), EC 2.7.7.41
   CTP + H+ + 1,2-ditetradec-7-enoyl-sn-glycerol 3-phosphate => CDP-1,2-ditetradec-7-enoylglycerol + Diphosphate  (cytosol)
   Genes: ERR2221243.contigs.RAST.CDS.2478

48. Phosphatidylglycerol synthase (n-C14:1), EC 2.7.8.5
   CDP-1,2-ditetradec-7-enoylglycerol + Glycerol 3-phosphate => CMP + H+ + Phosphatidylglycerophosphate (ditetradec-7-enoyl, n-C14:1)  (cytosol)
   Genes: ERR2221243.contigs.RAST.CDS.2435

49. Phosphatidylserine syntase (n-C14:1), EC 2.7.8.8
   CDP-1,2-ditetradec-7-enoylglycerol + L-serine => CMP + H+ + phosphatidylserine (ditetradec-7-enoyl, n-C14:1)  (cytosol)
   Genes: ERR2221243.contigs.RAST.CDS.4854

50. Phosphatidylserine decarboxylase (n-C14:1), EC 4.1.1.65
   H+ + phosphatidylserine (ditetradec-7-enoyl, n-C14:1) => CO2 + phosphatidylethanolamine (ditetradec-7-enoyl, n-C14:1)  (cytosol)
   Genes: ERR2221243.contigs.RAST.CDS.4853

51. Lysophospholipase L1 (2-acylglycerophosphotidate, n-C14:1), EC 3.1.1.5
   1-tetradec-7-enoyl-sn-glycerol 3-phosphate + H2O => Glycerol 3-phosphate + H+ + tetradecenoate (n-C14:1)  (cytosol)
   Genes: ERR2221243.contigs.RAST.CDS.1907

52. glycerol-3-phosphate acyltransferase (C16:0), EC 2.3.1.15
   Glycerol 3-phosphate + Palmitoyl-ACP (n-C16:0ACP) => 1-hexadecanoyl-sn-glycerol 3-phosphate + acyl carrier protein  (cytosol)
   Genes: ERR2221243.contigs.RAST.CDS.2549 and (ERR2221243.contigs.RAST.CDS.312 or ERR2221243.contigs.RAST.CDS.4059)

53. palmitoyl-1-acylglycerol-3-phosphate O-acyltransferase, EC 2.3.1.51
   1-hexadecanoyl-sn-glycerol 3-phosphate + Palmitoyl-CoA (n-C16:0CoA) => CoA + 1,2-dihexadecanoyl-sn-glycerol 3-phosphate  (cytosol)
   Genes: ERR2221243.contigs.RAST.CDS.4579

54. CDP-diacylglycerol synthetase (n-C16:0), EC 2.7.7.41
   CTP + H+ + 1,2-dihexadecanoyl-sn-glycerol 3-phosphate => CDP-1,2-dihexadecanoylglycerol + Diphosphate  (cytosol)
   Genes: ERR2221243.contigs.RAST.CDS.2478

55. Phosphatidylglycerol synthase (n-C16:0), EC 2.7.8.5
   CDP-1,2-dihexadecanoylglycerol + Glycerol 3-phosphate => CMP + H+ + Phosphatidylglycerophosphate (dihexadecanoyl, n-C16:0)  (cytosol)
   Genes: ERR2221243.contigs.RAST.CDS.2435

56. Phosphatidylserine syntase (n-C16:0), EC 2.7.8.8
   CDP-1,2-dihexadecanoylglycerol + L-serine => CMP + H+ + phosphatidylserine (dihexadecanoyl, n-C16:0)  (cytosol)
   Genes: ERR2221243.contigs.RAST.CDS.4854

57. Phosphatidylserine decarboxylase (n-C16:0), EC 4.1.1.65
   H+ + phosphatidylserine (dihexadecanoyl, n-C16:0) => CO2 + phosphatidylethanolamine (dihexadecanoyl, n-C16:0)  (cytosol)
   Genes: ERR2221243.contigs.RAST.CDS.4853

58. 1-hexadecanoyl-sn-glycerol 3-phosphate O-acyltransferase (n-C16:0), EC 2.3.1.51
   1-hexadecanoyl-sn-glycerol 3-phosphate + Palmitoyl-ACP (n-C16:0ACP) => acyl carrier protein + 1,2-dihexadecanoyl-sn-glycerol 3-phosphate  (cytosol)
   Genes: ERR2221243.contigs.RAST.CDS.4579

59. Lysophospholipase L1 (2-acylglycerophosphotidate, n-C16:0), EC 3.1.1.5
   1-hexadecanoyl-sn-glycerol 3-phosphate + H2O => Glycerol 3-phosphate + H+ + Hexadecanoate (n-C16:0)  (cytosol)
   Genes: ERR2221243.contigs.RAST.CDS.1907

60. glycerol-3-phosphate acyltransferase (C16:1), EC 2.3.1.15
   Glycerol 3-phosphate + cis-hexadec-9-enoyl-[acyl-carrier protein] (n-C16:1) => 1-hexadec-9-enoyl-sn-glycerol 3-phosphate + acyl carrier protein  (cytosol)
   Genes: (ERR2221243.contigs.RAST.CDS.312 or ERR2221243.contigs.RAST.CDS.4059) and ERR2221243.contigs.RAST.CDS.2549

61. 1-hexadec-7-enoyl-sn-glycerol 3-phosphate O-acyltransferase (n-C16:1), EC 2.3.1.51
   1-hexadec-9-enoyl-sn-glycerol 3-phosphate + cis-hexadec-9-enoyl-[acyl-carrier protein] (n-C16:1) => acyl carrier protein + 1,2-dihexadec-9-enoyl-sn-glycerol 3-phosphate  (cytosol)
   Genes: ERR2221243.contigs.RAST.CDS.4579

62. CDP-diacylglycerol synthetase (n-C16:1), EC 2.7.7.41
   CTP + H+ + 1,2-dihexadec-9-enoyl-sn-glycerol 3-phosphate => CDP-1,2-dihexadec-9-enoylglycerol + Diphosphate  (cytosol)
   Genes: ERR2221243.contigs.RAST.CDS.2478

63. Phosphatidylglycerol synthase (n-C16:1), EC 2.7.8.5
   CDP-1,2-dihexadec-9-enoylglycerol + Glycerol 3-phosphate => CMP + H+ + Phosphatidylglycerophosphate (dihexadec-9-enoyl, n-C16:1)  (cytosol)
   Genes: ERR2221243.contigs.RAST.CDS.2435

64. Phosphatidylserine syntase (n-C16:1), EC 2.7.8.8
   CDP-1,2-dihexadec-9-enoylglycerol + L-serine => CMP + H+ + phosphatidylserine (dihexadec-9-enoyl, n-C16:1)  (cytosol)
   Genes: ERR2221243.contigs.RAST.CDS.4854

65. Phosphatidylserine decarboxylase (n-C16:1), EC 4.1.1.65
   H+ + phosphatidylserine (dihexadec-9-enoyl, n-C16:1) => CO2 + phosphatidylethanolamine (dihexadec-9enoyl, n-C16:1)  (cytosol)
   Genes: ERR2221243.contigs.RAST.CDS.4853

66. Lysophospholipase L1 (2-acylglycerophosphotidate, n-C16:1), EC 3.1.1.5
   1-hexadec-9-enoyl-sn-glycerol 3-phosphate + H2O => Glycerol 3-phosphate + H+ + Hexadecenoate (n-C16:1)  (cytosol)
   Genes: ERR2221243.contigs.RAST.CDS.1907

67. glycerol-3-phosphate acyltransferase (C18:0), EC 2.3.1.15
   Glycerol 3-phosphate + Octadecanoyl-ACP (n-C18:0ACP) => 1-octadecanoyl-sn-glycerol 3-phosphate + acyl carrier protein  (cytosol)
   Genes: ERR2221243.contigs.RAST.CDS.2549 and (ERR2221243.contigs.RAST.CDS.4059 or ERR2221243.contigs.RAST.CDS.312)

68. 1-octadecanoyl-sn-glycerol 3-phosphate O-acyltransferase (n-C18:0), EC 2.3.1.51
   1-octadecanoyl-sn-glycerol 3-phosphate + Octadecanoyl-ACP (n-C18:0ACP) => acyl carrier protein + 1,2-dioctadecanoyl-sn-glycerol 3-phosphate  (cytosol)
   Genes: ERR2221243.contigs.RAST.CDS.4579

69. Lysophospholipase L1 (2-acylglycerophosphotidate, n-C18:0), EC 3.1.1.5
   1-octadecanoyl-sn-glycerol 3-phosphate + H2O => Glycerol 3-phosphate + H+ + octadecanoate (n-C18:0)  (cytosol)
   Genes: ERR2221243.contigs.RAST.CDS.1907

70. glycerol-3-phosphate acyltransferase (C18:1), EC 2.3.1.15
   Glycerol 3-phosphate + cis-octadec-11-enoyl-[acyl-carrier protein] (n-C18:1) => 1-octadec-11-enoyl-sn-glycerol 3-phosphate + acyl carrier protein  (cytosol)
   Genes: (ERR2221243.contigs.RAST.CDS.4059 or ERR2221243.contigs.RAST.CDS.312) and ERR2221243.contigs.RAST.CDS.2549

71. 1-octadec-7-enoyl-sn-glycerol 3-phosphate O-acyltransferase (n-C18:1), EC 2.3.1.51
   1-octadec-11-enoyl-sn-glycerol 3-phosphate + cis-octadec-11-enoyl-[acyl-carrier protein] (n-C18:1) => acyl carrier protein + 1,2-dioctadec-11-enoyl-sn-glycerol 3-phosphate  (cytosol)
   Genes: ERR2221243.contigs.RAST.CDS.4579

72. CDP-diacylglycerol synthetase (n-C18:1), EC 2.7.7.41
   CTP + H+ + 1,2-dioctadec-11-enoyl-sn-glycerol 3-phosphate => CDP-1,2-dioctadec-11-enoylglycerol + Diphosphate  (cytosol)
   Genes: ERR2221243.contigs.RAST.CDS.2478

73. Phosphatidylglycerol synthase (n-C18:1), EC 2.7.8.5
   CDP-1,2-dioctadec-11-enoylglycerol + Glycerol 3-phosphate => CMP + H+ + Phosphatidylglycerophosphate (dioctadec-11-enoyl, n-C18:1)  (cytosol)
   Genes: ERR2221243.contigs.RAST.CDS.2435

74. Phosphatidylserine syntase (n-C18:1), EC 2.7.8.8
   CDP-1,2-dioctadec-11-enoylglycerol + L-serine => CMP + H+ + phosphatidylserine (dioctadec-11-enoyl, n-C18:1)  (cytosol)
   Genes: ERR2221243.contigs.RAST.CDS.4854

75. Phosphatidylserine decarboxylase (n-C18:1), EC 4.1.1.65
   H+ + phosphatidylserine (dioctadec-11-enoyl, n-C18:1) => CO2 + phosphatidylethanolamine (dioctadec-11-enoyl, n-C18:1)  (cytosol)
   Genes: ERR2221243.contigs.RAST.CDS.4853

76. Lysophospholipase L1 (2-acylglycerophosphotidate, n-C18:1), EC 3.1.1.5
   1-octadec-11-enoyl-sn-glycerol 3-phosphate + H2O => Glycerol 3-phosphate + H+ + octadecenoate (n-C18:1)  (cytosol)
   Genes: ERR2221243.contigs.RAST.CDS.1907

77. anteisopentadecanoyl-glycerol-3-phosphate O-acyltransferase, EC 2.3.1.15
   fa4coa,Anteiso-C15:0 CoA Anteisopentadecanoyl-CoA + Glycerol 3-phosphate + H+ => 1-anteisopentadecanoyl-sn-glycerol 3-phosphate (12-methyl-tetradecanoyl, anteiso-C15) + CoA  (cytosol)
   Genes: ERR2221243.contigs.RAST.CDS.2549 and (ERR2221243.contigs.RAST.CDS.4059 or ERR2221243.contigs.RAST.CDS.312)

78. anteisopentadecanoyl-1-acylglycerol-3-phosphate O-acyltransferase, EC 2.3.1.51
   1-anteisopentadecanoyl-sn-glycerol 3-phosphate (12-methyl-tetradecanoyl, anteiso-C15) + fa4coa,Anteiso-C15:0 CoA Anteisopentadecanoyl-CoA => CoA + H+ + 1,2-dianteisopentadecanoyl-sn-glycerol 3-phosphate (12-methyl-tetradecanoyl, anteiso-C15)  (cytosol)
   Genes: ERR2221243.contigs.RAST.CDS.4579

79. anteisopentadecanoyl-phosphatidate cytidylyltransferase, EC 2.7.7.41
   CTP + H+ + 1,2-dianteisopentadecanoyl-sn-glycerol 3-phosphate (12-methyl-tetradecanoyl, anteiso-C15) => CDP-1,2-dianteisopentadecanoylglycerol (12-methyl-tetradecanoyl, anteiso-C15) + Diphosphate  (cytosol)
   Genes: ERR2221243.contigs.RAST.CDS.2478

80. anteisopentadecanoyl-CDPdiacylglycerolsn-glycerol-3-phosphate 3-phosphatidyltransferase, EC 2.7.8.5
   CDP-1,2-dianteisopentadecanoylglycerol (12-methyl-tetradecanoyl, anteiso-C15) + Glycerol 3-phosphate => CMP + H+ + Phosphatidylglycerophosphate (12-methyl-tetradecanoyl, anteiso-C15)  (cytosol)
   Genes: ERR2221243.contigs.RAST.CDS.2435

81. anteisopentadecanoyl-CDPdiacylglycerol-serine O-phosphatidyltransferase, EC 2.7.8.8
   CDP-1,2-dianteisopentadecanoylglycerol (12-methyl-tetradecanoyl, anteiso-C15) + L-serine => CMP + H+ + Phosphatidylserine (12-methyl-tetradecanoyl, anteiso-C15)  (cytosol)
   Genes: ERR2221243.contigs.RAST.CDS.4854

82. anteisopentadecanoyl-phosphatidylserine decarboxylase, EC 4.1.1.65
   H+ + Phosphatidylserine (12-methyl-tetradecanoyl, anteiso-C15) => CO2 + Phosphatidylethanolamine (12-methyl-tetradecanoyl, anteiso-C15)  (cytosol)
   Genes: ERR2221243.contigs.RAST.CDS.4853

83. anteisoheptadecanoyl-glycerol-3-phosphate O-acyltransferase, EC 2.3.1.15
   fa12coa,Anteiso-C17:0 CoA Anteisoheptadecanoyl-CoA + Glycerol 3-phosphate => 1-anteisoheptadecanoyl-sn-glycerol 3-phosphate (14-methyl-hexadecanoyl, anteiso-C17) + CoA  (cytosol)
   Genes: (ERR2221243.contigs.RAST.CDS.4059 or ERR2221243.contigs.RAST.CDS.312) and ERR2221243.contigs.RAST.CDS.2549

84. anteisoheptadecanoyl-1-acylglycerol-3-phosphate O-acyltransferase, EC 2.3.1.51
   1-anteisoheptadecanoyl-sn-glycerol 3-phosphate (14-methyl-hexadecanoyl, anteiso-C17) + fa12coa,Anteiso-C17:0 CoA Anteisoheptadecanoyl-CoA => CoA + 1,2-dianteisoheptadecanoyl-sn-glycerol 3-phosphate (14-methyl-hexadecanoyl, anteiso-C17)  (cytosol)
   Genes: ERR2221243.contigs.RAST.CDS.4579

85. anteisoheptadecanoyl-phosphatidate cytidylyltransferase, EC 2.7.7.41
   CTP + H+ + 1,2-dianteisoheptadecanoyl-sn-glycerol 3-phosphate (14-methyl-hexadecanoyl, anteiso-C17) => CDP-1,2-dianteisoheptadecanoylglycerol (14-methyl-hexadecanoyl, anteiso-C17) + Diphosphate  (cytosol)
   Genes: ERR2221243.contigs.RAST.CDS.2478

86. anteisoheptadecanoyl-CDPdiacylglycerolsn-glycerol-3-phosphate 3-phosphatidyltransferase, EC 2.7.8.5
   CDP-1,2-dianteisoheptadecanoylglycerol (14-methyl-hexadecanoyl, anteiso-C17) + Glycerol 3-phosphate => CMP + H+ + Phosphatidylglycerophosphate (14-methyl-hexadecanoyl, anteiso-C17)  (cytosol)
   Genes: ERR2221243.contigs.RAST.CDS.2435

87. anteisoheptadecanoyl-Phosphatidylglycerophosphate phosphohydrolase, EC 3.1.3.27
   H2O + Phosphatidylglycerophosphate (14-methyl-hexadecanoyl, anteiso-C17) => Phosphatidylglycerol (14-methyl-hexadecanoyl, anteiso-C17) + phosphate  (cytosol)

88. anteisoheptadecanoyl-CDPdiacylglycerol-serine O-phosphatidyltransferase, EC 2.7.8.8
   CDP-1,2-dianteisoheptadecanoylglycerol (14-methyl-hexadecanoyl, anteiso-C17) + L-serine => CMP + H+ + Phosphatidylserine (14-methyl-hexadecanoyl, anteiso-C17)  (cytosol)
   Genes: ERR2221243.contigs.RAST.CDS.4854

Subsystem: Glycerophospholipid metabolism